Glutamine biosynthesis in Haloprofundus halobius SEDH52

Genome GCF_020097835.1 (Euryarchaeota); 5 of 6 orthologous groups present.

- GdhA, Glutamate dehydrogenase (COG0334; EC 1.4.1.2;EC 1.4.1.4): LAQ74_RS07315 (WP_224336556.1, 425 aa), LAQ74_RS07325 (WP_224336565.1, 418 aa), LAQ74_RS17585 (WP_224337961.1, 433 aa), LAQ74_RS17795 (WP_224338032.1, 416 aa)
- GlnA, Glutamine synthetase (COG0174; EC 6.3.1.2): LAQ74_RS13885 (WP_224333128.1, 456 aa), LAQ74_RS17085 (WP_255647829.1, 321 aa)
- GltB1, Glutamate synthase domain 1 (COG0067; EC 1.4.1.13): LAQ74_RS09840 (WP_224332378.1, 1511 aa)
- GltB2, Glutamate synthase domain 2 (COG0069; EC 1.4.1.13): LAQ74_RS09840 (WP_224332378.1, 1511 aa)
- GltB3, Glutamate synthase domain 3 (COG0070; EC 1.4.1.13): LAQ74_RS09840 (WP_224332378.1, 1511 aa)
Not found in this genome: GltD (COG0493)
